Organism: Durio zibethinus
Source: MapMan bin assignment (PLAZA 5.0)

Genes assigned to this bin (2):
- Duzib128G1035
- Duzib114G0920

MapMan bin: Cellular respiration > oxidative phosphorylation > NADH dehydrogenase complex > non-core modules > alpha subcomplex > component NDUFA6
Identifier: 2.4.1.4.1.5
Parent bin: Cellular respiration > oxidative phosphorylation > NADH dehydrogenase complex > non-core modules > alpha subcomplex
